# Spliceosome - Penaeus chinensis (fleshy prawn)
KEGG pathway pchn03040
Organism: Penaeus chinensis (fleshy prawn) (Eukaryotes > Animals > other Arthropods > Crustaceans)
Genes are placed on KEGG's reference pathway by orthology. The organism may not use every step.
Class: Genetic Information Processing > Transcription

Genes:
  125024634: U1 spliceosomal RNA [K14276]
  125024646: U1 spliceosomal RNA [K14276]
  125024650: U1 spliceosomal RNA [K14276]
  125024743: U1 spliceosomal RNA [K14276]
  125024814: U1 spliceosomal RNA [K14276]
  125029253: U1 spliceosomal RNA [K14276]
  125029259: U1 spliceosomal RNA [K14276]
  125030034: U1 spliceosomal RNA [K14276]
  125030035: U1 spliceosomal RNA [K14276]
  125030036: U1 spliceosomal RNA [K14276]
  125030037: U1 spliceosomal RNA [K14276]
  125030038: U1 spliceosomal RNA [K14276]
  125030040: U1 spliceosomal RNA [K14276]
  125030041: U1 spliceosomal RNA [K14276]
  125030043: U1 spliceosomal RNA [K14276]
  125030044: U1 spliceosomal RNA [K14276]
  125030045: U1 spliceosomal RNA [K14276]
  125030046: U1 spliceosomal RNA [K14276]
  125030047: U1 spliceosomal RNA [K14276]
  125030048: U1 spliceosomal RNA [K14276]
  125030049: U1 spliceosomal RNA [K14276]
  125030050: U1 spliceosomal RNA [K14276]
  125030052: U1 spliceosomal RNA [K14276]
  125030053: U1 spliceosomal RNA [K14276]
  125030054: U1 spliceosomal RNA [K14276]
  125030055: U1 spliceosomal RNA [K14276]
  125030056: U1 spliceosomal RNA [K14276]
  125030057: U1 spliceosomal RNA [K14276]
  125030059: U1 spliceosomal RNA [K14276]
  125030060: U1 spliceosomal RNA [K14276]
  125030061: U1 spliceosomal RNA [K14276]
  125030062: U1 spliceosomal RNA [K14276]
  125030064: U1 spliceosomal RNA [K14276]
  125030065: U1 spliceosomal RNA [K14276]
  125030066: U1 spliceosomal RNA [K14276]
  125030067: U1 spliceosomal RNA [K14276]
  125030068: U1 spliceosomal RNA [K14276]
  125030069: U1 spliceosomal RNA [K14276]
  125030070: U1 spliceosomal RNA [K14276]
  125030071: U1 spliceosomal RNA [K14276]
  125030072: U1 spliceosomal RNA [K14276]
  125030073: U1 spliceosomal RNA [K14276]
  125030076: U1 spliceosomal RNA [K14276]
  125030077: U1 spliceosomal RNA [K14276]
  125030210: U1 spliceosomal RNA [K14276]
  125030211: U1 spliceosomal RNA [K14276]
  125030212: U1 spliceosomal RNA [K14276]
  125032627: U1 spliceosomal RNA [K14276]
  125035529: U1 spliceosomal RNA [K14276]
  125035532: U1 spliceosomal RNA [K14276]
  125035533: U1 spliceosomal RNA [K14276]
  125035534: U1 spliceosomal RNA [K14276]
  125035535: U1 spliceosomal RNA [K14276]
  125035536: U1 spliceosomal RNA [K14276]
  125035537: U1 spliceosomal RNA [K14276]
  125035538: U1 spliceosomal RNA [K14276]
  125043407: U1 spliceosomal RNA [K14276]
  125045803: U1 spliceosomal RNA [K14276]
  125047329: U1 spliceosomal RNA [K14276]
  125048062: U1 spliceosomal RNA [K14276]
  125024872: U2 spliceosomal RNA [K14277]
  125029266: U2 spliceosomal RNA [K14277]
  125030080: U2 spliceosomal RNA [K14277]
  125030081: U2 spliceosomal RNA [K14277]
  125030082: U2 spliceosomal RNA [K14277]
  125030083: U2 spliceosomal RNA [K14277]
  125030084: U2 spliceosomal RNA [K14277]
  125030085: U2 spliceosomal RNA [K14277]
  125030087: U2 spliceosomal RNA [K14277]
  125030088: U2 spliceosomal RNA [K14277]
  125030089: U2 spliceosomal RNA [K14277]
  125030091: U2 spliceosomal RNA [K14277]
  125030092: U2 spliceosomal RNA [K14277]
  125030093: U2 spliceosomal RNA [K14277]
  125030094: U2 spliceosomal RNA [K14277]
  125030095: U2 spliceosomal RNA [K14277]
  125030096: U2 spliceosomal RNA [K14277]
  125030097: U2 spliceosomal RNA [K14277]
  125030099: U2 spliceosomal RNA [K14277]
  125030100: U2 spliceosomal RNA [K14277]
  125030101: U2 spliceosomal RNA [K14277]
  125030102: U2 spliceosomal RNA [K14277]
  125030103: U2 spliceosomal RNA [K14277]
  125030104: U2 spliceosomal RNA [K14277]
  125030105: U2 spliceosomal RNA [K14277]
  125030107: U2 spliceosomal RNA [K14277]
  125030108: U2 spliceosomal RNA [K14277]
  125030109: U2 spliceosomal RNA [K14277]
  125030111: U2 spliceosomal RNA [K14277]
  125030112: U2 spliceosomal RNA [K14277]
  125030114: U2 spliceosomal RNA [K14277]
  125035539: U2 spliceosomal RNA [K14277]
  125035540: U2 spliceosomal RNA [K14277]
  125038407: U2 spliceosomal RNA [K14277]
  125038794: U2 spliceosomal RNA [K14277]
  125043408: U2 spliceosomal RNA [K14277]
  125045168: U2 spliceosomal RNA [K14277]
  125047340: U2 spliceosomal RNA [K14277]
  125034372: U4 spliceosomal RNA [K14278]
  125034374: U4 spliceosomal RNA [K14278]
  125035493: U4 spliceosomal RNA [K14278]
  125038408: U4 spliceosomal RNA [K14278]
  125048063: U4 spliceosomal RNA [K14278]
  125048064: U4 spliceosomal RNA [K14278]
  125048065: U4 spliceosomal RNA [K14278]
  125048066: U4 spliceosomal RNA [K14278]
  125048068: U4 spliceosomal RNA [K14278]
  125048069: U4 spliceosomal RNA [K14278]
  125048070: U4 spliceosomal RNA [K14278]
  125048071: U4 spliceosomal RNA [K14278]
  125024647: U5 spliceosomal RNA [K14279]
  125024651: U5 spliceosomal RNA [K14279]
  125024745: U5 spliceosomal RNA [K14279]
  125024816: U5 spliceosomal RNA [K14279]
  125024891: U5 spliceosomal RNA [K14279]
  125029233: U5 spliceosomal RNA [K14279]
  125029240: U5 spliceosomal RNA [K14279]
  125030148: U5 spliceosomal RNA [K14279]
  125030149: U5 spliceosomal RNA [K14279]
  125030150: U5 spliceosomal RNA [K14279]
  125030152: U5 spliceosomal RNA [K14279]
  125030153: U5 spliceosomal RNA [K14279]
  125030154: U5 spliceosomal RNA [K14279]
  125030155: U5 spliceosomal RNA [K14279]
  125030156: U5 spliceosomal RNA [K14279]
  125030158: U5 spliceosomal RNA [K14279]
  125030159: U5 spliceosomal RNA [K14279]
  125030160: U5 spliceosomal RNA [K14279]
  125030161: U5 spliceosomal RNA [K14279]
  125030162: U5 spliceosomal RNA [K14279]
  125030163: U5 spliceosomal RNA [K14279]
  125030164: U5 spliceosomal RNA [K14279]
  125030165: U5 spliceosomal RNA [K14279]
  125030166: U5 spliceosomal RNA [K14279]
  125030167: U5 spliceosomal RNA [K14279]
  125030170: U5 spliceosomal RNA [K14279]
  125030171: U5 spliceosomal RNA [K14279]
  125030172: U5 spliceosomal RNA [K14279]
  125030173: U5 spliceosomal RNA [K14279]
  125030174: U5 spliceosomal RNA [K14279]
  125030175: U5 spliceosomal RNA [K14279]
  125030176: U5 spliceosomal RNA [K14279]
  125030177: U5 spliceosomal RNA [K14279]
  125030178: U5 spliceosomal RNA [K14279]
  125030179: U5 spliceosomal RNA [K14279]
  125030181: U5 spliceosomal RNA [K14279]
  125030182: U5 spliceosomal RNA [K14279]
  125030183: U5 spliceosomal RNA [K14279]
  125030184: U5 spliceosomal RNA [K14279]
  125030185: U5 spliceosomal RNA [K14279]
  125030186: U5 spliceosomal RNA [K14279]
  125035494: U5 spliceosomal RNA [K14279]
  125043410: U5 spliceosomal RNA [K14279]
  125047357: U5 spliceosomal RNA [K14279]
  125037150: U6 spliceosomal RNA [K14280]
  125047330: U6 spliceosomal RNA [K14280]
  125047331: U6 spliceosomal RNA [K14280]
  125047332: U6 spliceosomal RNA [K14280]
  125047333: U6 spliceosomal RNA [K14280]
  125047334: U6 spliceosomal RNA [K14280]
  125047335: U6 spliceosomal RNA [K14280]
  125047336: U6 spliceosomal RNA [K14280]
  125047337: U6 spliceosomal RNA [K14280]
  125047338: U6 spliceosomal RNA [K14280]
  125047339: U6 spliceosomal RNA [K14280]
  125047341: U6 spliceosomal RNA [K14280]
  125047342: U6 spliceosomal RNA [K14280]
  125047345: U6 spliceosomal RNA [K14280]
  125047347: U6 spliceosomal RNA [K14280]
  125047358: U6 spliceosomal RNA [K14280]
  125047746: U6 spliceosomal RNA [K14280]
  125026691: splicing factor 1-like [K13095]
  125036037: splicing factor U2af 38 kDa subunit-like [K12836]
  125037360: splicing factor U2AF 26 kDa subunit isoform X1 [K12836]
  U2af50 (125043482): splicing factor U2AF 50 kDa subunit-like isoform X1 [K12837]
  Hel25E (125036852): spliceosome RNA helicase DDX39B [K12812; EC 5.6.2.7]
  125026314: probable ATP-dependent RNA helicase DDX23 [K12858; EC 5.6.2.7]
  l(3)72Ab (125047889): LOW QUALITY PROTEIN: U5 small nuclear ribonucleoprotein 200 kDa helicase-like [K12854; EC 5.6.2.6]
  125031290: 116 kDa U5 small nuclear ribonucleoprotein component-like [K12852]
  l(2)37Cb (125034218): LOW QUALITY PROTEIN: pre-mRNA-splicing factor ATP-dependent RNA helicase DHX16-like [K12813; EC 5.6.2.6]
  125043655: uncharacterized protein DDB_G0283697-like [K13101]
  Cwc25 (125030748): pre-mRNA-splicing factor CWC25 homolog [K28450]
  125043003: splicing factor YJU2-like [K28527]
  l(1)G0007 (125031087): pre-mRNA-splicing factor ATP-dependent RNA helicase PRP16-like [K12815; EC 5.6.2.6]
  125046079: pre-mRNA-processing factor 17-like [K12816]
  Prp18 (125038735): pre-mRNA-splicing factor 18-like [K12817]
  Slu7 (125027030): pre-mRNA-splicing factor SLU7-like [K12819]
  pea (125039076): ATP-dependent RNA helicase DHX8-like [K12818; EC 5.6.2.6]
  Dhx15 (125027058): putative pre-mRNA-splicing factor ATP-dependent RNA helicase PRP1 [K12820; EC 5.6.2.6]
  SmB (125043894): small nuclear ribonucleoprotein-associated protein B-like isoform X1 [K11086]
  SmD1 (125033395): small nuclear ribonucleoprotein Sm D1-like [K11087]
  SmD2 (125039753): small nuclear ribonucleoprotein Sm D2-like isoform X1 [K11096]
  SmD3 (125040642): small nuclear ribonucleoprotein Sm D3-like [K11088]
  SmE (125048320): probable small nuclear ribonucleoprotein E [K11097]
  SmF (125028264): small nuclear ribonucleoprotein F-like [K11098]
  SNRPG (125024971): small nuclear ribonucleoprotein G-like [K11099]
  snRNP-U1-70K (125031095): U1 small nuclear ribonucleoprotein 70 kDa-like [K11093]
  snf (125043454): U1 small nuclear ribonucleoprotein A-like [K11091]
  snRNP-U1-C (125033993): U1 small nuclear ribonucleoprotein C-like [K11095]
  Prp40 (125045203): pre-mRNA-processing factor 40 homolog B-like isoform X1 [K12821]
  125036374: RNA-binding protein 25-like isoform X1 [K12822]
  Rm62 (125038274): probable ATP-dependent RNA helicase DDX17 isoform X1 [K12823; EC 5.6.2.7]
  125042349: transcription elongation regulator 1-like isoform X1 [K12824]
  125037009: RNA-binding protein cabeza-like isoform X1 [K13098]
  U2A (125039187): U2 small nuclear ribonucleoprotein A'-like [K11092]
  Sf3a1 (125039219): splicing factor 3A subunit 1-like [K12825]
  Sf3a2 (125045025): splicing factor 3A subunit 2-like [K12826]
  noi (125034150): splicing factor 3A subunit 3-like [K12827]
  Sf3b1 (125044695): splicing factor 3B subunit 1-like isoform X1 [K12828]
  Sf3b2 (125046393): splicing factor 3B subunit 2-like isoform X1 [K12829]
  Sf3b3 (125042535): splicing factor 3B subunit 3-like [K12830]
  Spx (125041315): splicing factor 3B subunit 4-like [K12831]
  Sf3b5 (125028101): splicing factor 3B subunit 5-like [K12832]
  Sf3b6 (125032745): splicing factor 3B subunit 6-like isoform X1 [K12833]
  Phf5a (125040558): PHD finger-like domain-containing protein 5A [K12834]
  125046738: ATP-dependent RNA helicase DDX42-like isoform X1 [K12835; EC 5.6.2.7]
  hfp (125027590): poly(U)-binding-splicing factor half pint-like isoform X1 [K12838]
  Spf30 (125041763): survival of motor neuron-related-splicing factor 30-like [K12839]
  Spf45 (125027271): splicing factor 45-like isoform X1 [K12840]
  125027770: calcium homeostasis endoplasmic reticulum protein-like [K12841]
  125044010: U2 snRNP-associated SURP motif-containing protein-like isoform X1 [K12842]
  125033426: U6 snRNA-associated Sm-like protein LSm2 [K12621]
  125037752: U6 snRNA-associated Sm-like protein LSm4 [K12623]
  125031320: U6 snRNA-associated Sm-like protein LSm5 [K12624]
  125042599: U6 snRNA-associated Sm-like protein LSm6 [K12625]
  LSm7 (125039004): U6 snRNA-associated Sm-like protein LSm7 [K12626]
  125037122: U6 snRNA-associated Sm-like protein LSm8 [K12627]
  Prp3 (125026545): U4/U6 small nuclear ribonucleoprotein Prp3-like [K12843]
  U4-U6-60K (125047493): U4/U6 small nuclear ribonucleoprotein Prp4-like [K12662]
  125028125: peptidyl-prolyl cis-trans isomerase H-like [K09567; EC 5.2.1.8]
  Prp31 (125046560): U4/U6 small nuclear ribonucleoprotein Prp31-like [K12844]
  Prp6 (125030872): pre-mRNA-processing factor 6-like [K12855]
  Prp8 (125029271): pre-mRNA-processing-splicing factor 8 [K12856]
  125036490: U5 small nuclear ribonucleoprotein 40 kDa protein-like [K12857]
  Dim1 (125035115): thioredoxin-like protein 4A [K12859]
  Usp39 (125031191): U4/U6.U5 tri-snRNP-associated protein 2-like [K12847]
  125040499: U4/U6.U5 tri-snRNP-associated protein 1-like isoform X1 [K11984]
  125029647: zinc finger matrin-type protein 2-like [K12848]
  Prp38 (125047685): pre-mRNA-splicing factor 38A-like [K12849]
  125038142: pre-mRNA-splicing factor 38B-like isoform X1 [K12850]
  Prp19 (125033573): pre-mRNA-processing factor 19-like [K10599; EC 2.3.2.27]
  Cdc5 (125036109): cell division cycle 5-like protein [K12860]
  BCAS2 (125045302): uncharacterized protein LOC125045302 [K12861]
  Tango4 (125030772): pleiotropic regulator 1-like [K12862]
  c12.1 (125045057): protein CWC15 homolog [K12863]
  125046583: beta-catenin-like protein 1 [K12864]
  125024645: heat shock 70 kDa protein-like [K03283]
  125028922: heat shock 70 kDa protein cognate 4-like [K03283]
  125029969: heat shock 70 kDa protein-like [K03283]
  125035199: heat shock 70 kDa protein-like [K03283]
  125035201: heat shock 70 kDa protein-like [K03283]
  125038507: heat shock cognate 70 kDa protein [K03283]
  125038512: heat shock 70 kDa protein-like [K03283]
  125038760: heat shock 70 kDa protein-like [K03283]
  125038762: heat shock 70 kDa protein-like [K03283]
  125040152: heat shock 70 kDa protein cognate 4-like [K03283]
  125044571: heat shock 70 kDa protein cognate 4-like [K03283]
  125044679: heat shock 70 kDa protein cognate 4-like [K03283]
  125044680: heat shock 70 kDa protein cognate 4-like [K03283]
  125044761: heat shock 70 kDa protein cognate 4-like [K03283]
  125044762: heat shock 70 kDa protein cognate 4-like [K03283]
  125044956: heat shock 70 kDa protein cognate 4-like [K03283]
  125048387: heat shock 70 kDa protein-like [K03283]
  PQBP1 (125040077): polyglutamine-binding protein 1-like [K12865]
  125036165: WW domain-binding protein 11-like [K12866]
  Bx42 (125042643): puff-specific protein Bx42-like isoform X1 [K06063]
  fand (125036561): pre-mRNA-splicing factor syf1 homolog [K12867]
  125044424: pre-mRNA-splicing factor SYF2-like [K12868]
  crn (125041870): crooked neck-like protein 1 [K12869]
  125048178: pre-mRNA-splicing factor ISY1 homolog [K12870]
  Cypl (125034208): LOW QUALITY PROTEIN: peptidyl-prolyl cis-trans isomerase-like 1 [K12733; EC 5.2.1.8]
  cyp33 (125041142): peptidyl-prolyl cis-trans isomerase E-like [K09564; EC 5.2.1.8]
  125046724: coiled-coil domain-containing protein 12-like [K12871]
  125045563: pre-mRNA-splicing factor RBM22-like [K12872]
  l(1)10Bb (125046998): protein BUD31 homolog [K12873]
  125035984: RNA helicase aquarius-like [K12874]
  125037513: BUD13 homolog [K13106]
  125047687: RNA-binding motif protein, X-linked 2-like [K13107]
  125048176: FHA domain-containing protein DDL-like [K13108]
  125036328: eukaryotic initiation factor 4A-III [K13025; EC 5.6.2.7]
  125035838: protein CASC3-like isoform X1 [K14323]
  tsu (125042983): RNA-binding protein 8A-like [K12876]
  mago (125038657): protein mago nashi homolog [K12877]
  Hpr1 (125044053): THO complex subunit 1-like isoform X1 [K12878]
  tho2 (125030961): THO complex subunit 2-like [K12879]
  tex (125031279): THO complex subunit 3-like [K12880]
  Ref1 (125039835): THO complex subunit 4-like [K12881]
  thoc5 (125043277): THO complex subunit 5 homolog [K13174]
  thoc6 (125035987): THO complex subunit 6 homolog [K13175]
  thoc7 (125043161): THO complex subunit 7 homolog [K13176]
  Cbp80 (125032427): nuclear cap-binding protein subunit 1-like [K12882]
  Cbp20 (125041543): nuclear cap-binding protein subunit 2-like isoform X1 [K12883]
  125032760: heterogeneous nuclear ribonucleoprotein A1, A2/B1 homolog isoform X1 [K12741]
  125027954: heterogeneous nuclear ribonucleoprotein K-like isoform X1 [K12886]
  SF2 (125041316): serine/arginine-rich splicing factor 1B-like [K12890]
  SC35 (125042393): serine/arginine-rich splicing factor 2-like isoform X1 [K12891]
  125030350: serine/arginine-rich splicing factor 5-like isoform X1 [K12893]
  125030939: LOW QUALITY PROTEIN: serine/arginine-rich splicing factor 4-like [K12893]
  125032032: LOW QUALITY PROTEIN: serine/arginine-rich splicing factor 5-like [K12893]
  125043593: uncharacterized protein LOC125043593 [K12893]
  125024522: RNA-binding protein 1-like isoform X1 [K12896]
  Rbp1 (125024523): serine/arginine-rich splicing factor 3-like isoform X1 [K12896]
  125030352: serine/arginine-rich splicing factor 4-like isoform X1 [K12896]
  125041126: serine/arginine-rich splicing factor 7-like isoform X1 [K12896]
  125048310: RNA-binding protein 1-like isoform X1 [K12896]
  125036366: transformer-2 protein homolog alpha-like isoform X1 [K12897]
  125036471: transformer-2 protein homolog alpha-like isoform X1 [K12897]
  125037193: transformer-2 protein homolog alpha-like isoform X1 [K12897]
